One subsystem of Path2Models BMID000000140432, a genome-scale metabolic model of Geobacillus kaustophilus (strain HTA426): 28 reactions and 23 genes.
The model assigns no subsystems; reactions are grouped by the KEGG pathway of their KEGG reaction, so a group may be only a fragment of its pathway. Arrows are two-way because the pipeline did not curate directions.

reaction | equation | compartment | EC | gene rule | PMID
5,10-Methylenetetrahydrofolate:dUMP C-methyltransferase | (6R)-5,10-methylenetetrahydrofolate + dUMP <=> dTMP + dihydrofolate(2-) | intracellular | 2.1.1.45 | GK1776 or MetaCyc_GJO7_1863_MONOMER | -
5,6,7,8-tetrahydrofolate:NAD+ oxidoreductase | H(+) + NADH(2-) + dihydrofolate(2-) <=> (6S)-5,6,7,8-tetrahydrofolate + NAD(+) | intracellular | 1.5.1.3 | GK1775 | -
dihydrofolate:NAD+ oxidoreductase | H(+) + NADH(2-) + folate <=> dihydrofolate(2-) + NAD(+) | intracellular | 1.5.1.3 | GK1775 | -
5,6,7,8-tetrahydrofolate:NADP+ oxidoreductase | H(+) + dihydrofolate(2-) + NADPH <=> NADP(+) + (6S)-5,6,7,8-tetrahydrofolate | intracellular | 1.5.1.3 | GK1775 or MetaCyc_GJO7_1862_MONOMER | -
dihydrofolate:NADP+ oxidoreductase | H(+) + NADPH + folate <=> dihydrofolate(2-) + NADP(+) | intracellular | 1.5.1.3 | GK1775 | -
5,10-methylenetetrahydrofolate:NADP+ oxidoreductase | (6R)-5,10-methylenetetrahydrofolate + NADP(+) <=> (6R)-5,10-methenyltetrahydrofolate + NADPH | intracellular | 1.5.1.5 | GK2396 or MetaCyc_GJO7_2491_MONOMER | -
R04326 | H2O + N(1)-(5-phospho-D-ribosyl)glycinamide(1-) + (6R)-5,10-methenyltetrahydrofolate <=> 2 H(+) + N(2)-formyl-N(1)-(5-phospho-D-ribosyl)glycinamide(2-) + (6S)-5,6,7,8-tetrahydrofolate | intracellular | 2.1.2.2 | GK0266 | -
10-Formyltetrahydrofolate:5'-phosphoribosylglycinamide formyltransferase | H(+) + N(2)-formyl-N(1)-(5-phospho-D-ribosyl)glycinamide(2-) + (6S)-5,6,7,8-tetrahydrofolate <=> 10-formyltetrahydrofolate(2-) + N(1)-(5-phospho-D-ribosyl)glycinamide(1-) | intracellular | 2.1.2.2 | GK0266 or GK0267 or MetaCyc_GJO7_317_MONOMER | -
10-Formyltetrahydrofolate:5'-phosphoribosyl-5-amino-4-imidazolecarboxamide formyltransferase | 10-formyltetrahydrofolate(2-) + 5-amino-1-(5-phospho-D-ribosyl)imidazole-4-carboxamide(2-) <=> 5-formamido-1-(5-phospho-D-ribosyl)imidazole-4-carboxamide(2-) + (6S)-5,6,7,8-tetrahydrofolate | intracellular | 2.1.2.3 | GK0267 or GK0266 or MetaCyc_GJO7_318_MONOMER | -
5,10-Methylenetetrahydrofolate:glycine hydroxymethyltransferase | (6R)-5,10-methylenetetrahydrofolate + H2O + glycine <=> L-serine + (6S)-5,6,7,8-tetrahydrofolate | intracellular | 2.1.2.1 | GK3369 or GK2425 or MetaCyc_GJO7_3482_MONOMER | -
S-aminomethyldihydrolipoylprotein:(6S)-tetrahydrofolate aminomethyltransferase (ammonia-forming) | NH4(+) + dihydrolipoylprotein + (6R)-5,10-methylenetetrahydrofolate <=> (6S)-5,6,7,8-tetrahydrofolate + S(8)-aminomethyldihydrolipoylprotein | intracellular | 2.1.2.10 | GK2425 or GK3369 | -
5-Methyltetrahydrofolate:L-homocysteine S-methyltransferase | L-methionine zwitterion + (6S)-5,6,7,8-tetrahydrofolate <=> homocysteine zwitterion + 5-methyltetrahydrofolate(2-) | intracellular | 2.1.1.13, 2.1.1.14 | GK0716 or GK0717 or MetaCyc_GJO7_790_MONOMER | -
5-methyltetrahydrofolate:NAD+ oxidoreductase | H(+) + NADH(2-) + (6R)-5,10-methylenetetrahydrofolate <=> 5-methyltetrahydrofolate(2-) + NAD(+) | intracellular | 1.5.1.20 | MetaCyc_GJO7_791_MONOMER | -
5-methyltetrahydrofolate:ferredoxin oxidoreductase | 2 H(+) + 2 reduced ferredoxin + (6R)-5,10-methylenetetrahydrofolate <=> 2 oxidized ferredoxin + 5-methyltetrahydrofolate(2-) | intracellular | 1.5.7.1 | - | -
Trimethylsulfonium:tetrahydrofolate N-methyltransferase | H(+) + 5-methyltetrahydrofolate(2-) + dimethyl sulfide <=> trimethylsulfonium + (6S)-5,6,7,8-tetrahydrofolate | intracellular | 2.1.1.19 | - | -
10-Formyltetrahydrofolate amidohydrolase | H2O + 10-formyltetrahydrofolate(2-) <=> H(+) + formate + (6S)-5,6,7,8-tetrahydrofolate | intracellular | 3.5.1.10 | GK1736 or MetaCyc_GJO7_1815_MONOMER | -
Formate:tetrahydrofolate ligase (ADP-forming) | ATP + formate + (6S)-5,6,7,8-tetrahydrofolate <=> 10-formyltetrahydrofolate(2-) + ADP + phosphate | intracellular | 3.5.4.9, 6.3.4.3 | GK0266 or GK0267 or MetaCyc_GJO7_2491_MONOMER | -
5,10-Methenyltetrahydrofolate 5-hydrolase (decyclizing) | H2O + (6R)-5,10-methenyltetrahydrofolate <=> H(+) + 10-formyltetrahydrofolate(2-) | intracellular | 3.5.4.9, 6.3.4.3 | GK2396 or MetaCyc_GJO7_2491_MONOMER | -
10-Formyltetrahydrofolate:L-methionyl-tRNA N-formyltransferase | (6S)-5,6,7,8-tetrahydrofolate + N-formylmethionyl-tRNA(fMet) <=> 10-formyltetrahydrofolate(2-) + Met-tRNA(Met) | intracellular | 2.1.2.9 | GK1172 or GK3125 | -
5,6,7,8-tetrahydrofolate:NAD+ oxidoreductase | 2 H(+) + 2 NADH(2-) + folate <=> (6S)-5,6,7,8-tetrahydrofolate + 2 NAD(+) | intracellular | 1.5.1.3 | GK1775 | -
5,10-methylenetetrahydrofolate:NAD+ oxidoreductase | (6R)-5,10-methylenetetrahydrofolate + NAD(+) <=> NADH(2-) + (6R)-5,10-methenyltetrahydrofolate | intracellular | 1.5.1.15, 1.5.1.5 | GK2396 or MetaCyc_GJO7_2491_MONOMER | -
5-Formyltetrahydrofolate cyclo-ligase (ADP-forming) | H(+) + ATP + 5-Formyltetrahydrofolate <=> H(+) + (6R)-5,10-methenyltetrahydrofolate + ADP + phosphate | intracellular | 6.3.3.2 | GK2449 | -
S-Aminomethyldihydrolipoylprotein:(6S)-tetrahydrofolate aminomethyltransferase (ammonia-forming) | H2O + (6R)-5,10-methenyltetrahydrofolate <=> H(+) + 5-Formyltetrahydrofolate | intracellular | 2.1.2.10 | GK2425 | -
5-Formiminotetrahydrofolate ammonia-lyase (cyclizing) | 2 H(+) + 5-formimidoyltetrahydrofolate(2-) <=> NH4(+) + (6R)-5,10-methenyltetrahydrofolate | intracellular | 4.3.1.4 | - | -
5,6,7,8-tetrahydrofolate:NADP+ oxidoreductase | 2 H(+) + 2 NADPH + folate <=> 2 NADP(+) + (6S)-5,6,7,8-tetrahydrofolate | intracellular | 1.5.1.3 | GK1775 | -
5-Formiminotetrahydrofolate:L-glutamate N-formiminotransferase | L-glutamate + 5-formimidoyltetrahydrofolate(2-) <=> N-formimidoyl-L-glutamate(1-) + (6S)-5,6,7,8-tetrahydrofolate | intracellular | 2.1.2.5, 4.3.1.4 | GK1365 | -
5,10-Methylenetetrahydrofolate:D-alanine 2-hydroxymethyltransferase | D-alanine zwitterion + (6R)-5,10-methylenetetrahydrofolate + H2O <=> 2-methylserine zwitterion + (6S)-5,6,7,8-tetrahydrofolate | intracellular | 2.1.2.7 | GK2425 or GK3369 | -
5-Formiminotetrahydrofolate:glycine N-formiminotransferase | glycine + 5-formimidoyltetrahydrofolate(2-) <=> N-formimidoylglycine zwitterion + (6S)-5,6,7,8-tetrahydrofolate | intracellular | 2.1.2.4 | - | -

Genes: GK0266, GK0267, MetaCyc_GJO7_317_MONOMER, MetaCyc_GJO7_318_MONOMER, GK1776, MetaCyc_GJO7_1863_MONOMER, GK3369, GK2425, MetaCyc_GJO7_3482_MONOMER, GK0716, GK0717, MetaCyc_GJO7_790_MONOMER, GK1736, MetaCyc_GJO7_1815_MONOMER, GK1775, MetaCyc_GJO7_1862_MONOMER, GK2396, MetaCyc_GJO7_2491_MONOMER, GK2449, GK1172, GK3125, GK1365, MetaCyc_GJO7_791_MONOMER

Subsystem: One carbon pool by folate